Organism: Aspergillus fumigatiaffinis. Proteins placed by automatic annotation (unreviewed entries).

Other members. Genes: CNMCM6805_005966 (A0A8H4HAP2)

Pathway: IMP biosynthesis via salvage pathway (purine metabolism) in Aspergillus fumigatiaffinis.
